L-valine degradation in Pseudomonas palleroniana

Class: Amino-acid degradation. Proteins placed by automatic annotation (unreviewed entries).

Member: 3-hydroxyisobutyrate dehydrogenase (EC 1.1.1.31). Genes: mmsB (C9383_26875, A0A1H5LUU5)
  3-hydroxy-2-methylpropanoate + NAD(+) = 2-methyl-3-oxopropanoate + NADH + H(+) [RHEA:17681]
